Pathway: Monobactam biosynthesis - Herbaspirillum frisingense
KEGG pathway hfr00261
Organism: Herbaspirillum frisingense (Prokaryotes > Bacteria > Betaproteobacteria > Herbaspirillum)
The steps and any description are KEGG's general ones. This genome's genes are matched to them by orthology.
Class: Metabolism > Biosynthesis of other secondary metabolites

Reactions
- L-Aspartate => 4-Phospho-L-aspartate. ATP + L-Aspartate <=> ADP + 4-Phospho-L-aspartate (R00480, EC 2.7.2.4). Catalysed by aspartate kinase: G5S34_11685.
- Sulfate => Adenylyl sulfate. ATP + Sulfate <=> Diphosphate + Adenylyl sulfate (R00529, EC 2.7.7.4). Catalysed by sulfate adenylyltransferase subunit 1: G5S34_16625; sulfate adenylyltransferase subunit 2: cysD (G5S34_16620).
- Pyruvate + L-Aspartate 4-semialdehyde => (2S,4S)-4-Hydroxy-2,3,4,5-tetrahydrodipicolinate. L-Aspartate 4-semialdehyde + Pyruvate <=> (2S,4S)-4-Hydroxy-2,3,4,5-tetrahydrodipicolinate + H2O (R10147, EC 4.3.3.7). Catalysed by 4-hydroxy-tetrahydrodipicolinate synthase: G5S34_07705, G5S34_17980, dapA (G5S34_24100).
- (2S,4S)-4-Hydroxy-2,3,4,5-tetrahydrodipicolinate => 2,3,4,5-Tetrahydrodipicolinate. 2,3,4,5-Tetrahydrodipicolinate + NAD+ + H2O <=> (2S,4S)-4-Hydroxy-2,3,4,5-tetrahydrodipicolinate + NADH + H+ (R04198, EC 1.17.1.8). Catalysed by 4-hydroxy-tetrahydrodipicolinate reductase: dapB (G5S34_03255).
- (2S,4S)-4-Hydroxy-2,3,4,5-tetrahydrodipicolinate => 2,3,4,5-Tetrahydrodipicolinate. 2,3,4,5-Tetrahydrodipicolinate + NADP+ + H2O <=> (2S,4S)-4-Hydroxy-2,3,4,5-tetrahydrodipicolinate + NADPH + H+ (R04199, EC 1.17.1.8). Catalysed by 4-hydroxy-tetrahydrodipicolinate reductase: dapB.

Other genes on the map
- asd (G5S34_18080): aspartate-semialdehyde dehydrogenase [K00133; EC 1.2.1.11]
